Glutamine biosynthesis in Asaia bogorensis NBRC 16594

Genome GCF_001547995.1 (Alphaproteobacteria); 5 of 6 orthologous groups present.

- GlnA, Glutamine synthetase (COG0174; EC 6.3.1.2): Asbog_RS00165 (WP_255345454.1, 460 aa)
- GltB1, Glutamate synthase domain 1 (COG0067; EC 1.4.1.13): Asbog_RS09165 (WP_062164908.1, 1506 aa)
- GltB2, Glutamate synthase domain 2 (COG0069; EC 1.4.1.13): Asbog_RS09165 (WP_062164908.1, 1506 aa)
- GltB3, Glutamate synthase domain 3 (COG0070; EC 1.4.1.13): Asbog_RS09165 (WP_062164908.1, 1506 aa)
- GltD, NADPH-dependent glutamate synthase small chain (COG0493; EC 1.4.1.13): Asbog_RS00535 (WP_062163703.1, 456 aa), Asbog_RS09170 (WP_146926373.1, 486 aa), Asbog_RS11745 (WP_062165269.1, 568 aa)
Not found in this genome: GdhA (COG0334)
